A KEGG organism pathway
Organism: Algimonas porphyrae (Prokaryotes > Bacteria > Alphaproteobacteria > Algimonas)
Genes are placed on KEGG's reference pathway by orthology. The organism may not use every step.
Only part of this genome's gene assignments is listed here.

## Reaction sequence 1 (genes listed for only part of it)
1) L-Histidine => Urocanate. L-Histidine <=> Urocanate + Ammonia (R01168, EC 4.3.1.3). Catalysed by histidine ammonia-lyase: hutH (AB6B39_05225).
2) Urocanate => 4-Imidazolone-5-propanoate. 4-Imidazolone-5-propanoate <=> Urocanate + H2O (R02914, EC 4.2.1.49). Catalysed by urocanate hydratase: hutU (AB6B39_05230).
3) 4-Imidazolone-5-propanoate => N-Formimino-L-glutamate. 4-Imidazolone-5-propanoate + H2O <=> N-Formimino-L-glutamate (R02288, EC 3.5.2.7). Catalysed by imidazolonepropionase: hutI (AB6B39_05220).
4) N-Formimino-L-glutamate => N-Formyl-L-glutamate. Reaction R02286.
5) N-Formyl-L-glutamate => L-Glutamate. Reaction R00525.
* Alternative to steps 4-5: N-Formimino-L-glutamate => L-Glutamate. N-Formimino-L-glutamate + H2O <=> L-Glutamate + Formamide (R02285, EC 3.5.3.8). Catalysed by formiminoglutamase: hutG (AB6B39_05210).

## Reaction sequence 2 (genes listed for only part of it)
1) 5-Phospho-alpha-D-ribose 1-diphosphate <=> 1-(5-Phospho-D-ribosyl)-ATP. 1-(5-Phospho-D-ribosyl)-ATP + Diphosphate <=> ATP + 5-Phospho-alpha-D-ribose 1-diphosphate (R01071, EC 2.4.2.17). Catalysed by ATP phosphoribosyltransferase: hisG (AB6B39_09430).
2) 1-(5-Phospho-D-ribosyl)-ATP => Phosphoribosyl-AMP. 1-(5-Phospho-D-ribosyl)-ATP + H2O <=> Phosphoribosyl-AMP + Diphosphate (R04035, EC 3.6.1.31). Catalysed by phosphoribosyl-AMP cyclohydrolase / phosphoribosyl-ATP pyrophosphohydrolase: hisIE (AB6B39_09400).
3) Phosphoribosyl-AMP => 5-(5-Phospho-D-ribosylaminoformimino)-1-(5-phosphoribosyl)-imidazole-4-carboxamide. Phosphoribosyl-AMP + H2O <=> 5-(5-Phospho-D-ribosylaminoformimino)-1-(5-phosphoribosyl)-imidazole-4-carboxamide (R04037, EC 3.5.4.19). Catalysed by phosphoribosyl-AMP cyclohydrolase / phosphoribosyl-ATP pyrophosphohydrolase: hisIE.
4) 5-(5-Phospho-D-ribosylaminoformimino)-1-(5-phosphoribosyl)-imidazole-4-carboxamide <=> N-(5'-Phospho-D-1'-ribulosylformimino)-5-amino-1-(5''-phospho-D-ribosyl)-4-imidazolecarboxamide (R04640, EC 5.3.1.16). Catalysed by phosphoribosylformimino-5-aminoimidazole carboxamide ribotide isomerase: hisA (AB6B39_09410).
5) N-(5'-Phospho-D-1'-ribulosylformimino)-5-amino-1-(5''-phospho-D-ribosyl)-4-imidazolecarboxamide => D-erythro-1-(Imidazol-4-yl)glycerol 3-phosphate. N-(5'-Phospho-D-1'-ribulosylformimino)-5-amino-1-(5''-phospho-D-ribosyl)-4-imidazolecarboxamide + L-Glutamine <=> D-erythro-1-(Imidazol-4-yl)glycerol 3-phosphate + 1-(5'-Phosphoribosyl)-5-amino-4-imidazolecarboxamide + L-Glutamate (R04558, EC 4.3.2.10). Catalysed by imidazole glycerol-phosphate synthase subunit HisF: AB6B39_00865; imidazole glycerol-phosphate synthase subunit HisH: hisH (AB6B39_00870), hisH (AB6B39_09415).
6) D-erythro-1-(Imidazol-4-yl)glycerol 3-phosphate => 3-(Imidazol-4-yl)-2-oxopropyl phosphate. D-erythro-1-(Imidazol-4-yl)glycerol 3-phosphate <=> 3-(Imidazol-4-yl)-2-oxopropyl phosphate + H2O (R03457, EC 4.2.1.19). Catalysed by imidazoleglycerol-phosphate dehydratase / histidinol-phosphatase: hisC (AB6B39_09420).
7) 3-(Imidazol-4-yl)-2-oxopropyl phosphate <=> L-Histidinol phosphate. Reaction R03243.
8) L-Histidinol phosphate => L-Histidinol. L-Histidinol phosphate + H2O <=> L-Histidinol + Orthophosphate (R03013, EC 3.1.3.15). Catalysed by imidazoleglycerol-phosphate dehydratase / histidinol-phosphatase: hisC.
9) L-Histidinol => L-Histidinal. L-Histidinol + NAD+ <=> L-Histidinal + NADH + H+ (R03012, EC 1.1.1.23). Catalysed by histidinol dehydrogenase: hisD (AB6B39_09425).
10) L-Histidinal => L-Histidine. L-Histidinal + H2O + NAD+ <=> L-Histidine + NADH + H+ (R01163, EC 1.1.1.23). Catalysed by histidinol dehydrogenase: hisD.

## Further reactions
* L-Glutamate + L-Cysteine => gamma-L-Glutamyl-L-cysteine. ATP + L-Glutamate + L-Cysteine <=> ADP + Orthophosphate + gamma-L-Glutamyl-L-cysteine (R00894, EC 6.3.2.2). Catalysed by glutamate---cysteine ligase: AB6B39_11515.
* N-Methylhistamine => Methylimidazole acetaldehyde. N-Methylhistamine + H2O + Oxygen <=> Methylimidazole acetaldehyde + Ammonia + Hydrogen peroxide (R04674, EC 1.4.3.4). Catalysed by monoamine oxidase: AB6B39_10780.

Name of this pathway: Histidine metabolism - Algimonas porphyrae
KEGG pathway apop00340
Class: Metabolism > Amino acid metabolism

## Modules complete in this genome
* Histidine degradation, histidine => N-formiminoglutamate => glutamate (M00045)
